Organism: Lotus japonicus
Source: MapMan bin assignment (PLAZA 5.0)

Lipid exporter (1):
Lj2g0022288

Wax lipid exporter (2):
Lj3g0002574 Lj3g0025257

Cuticular lipid exporter (1):
Lj4g0018685

Cuticular lipid transfer accessory factor (1):
Lj3g0001386

MapMan bin: Cell wall organisation > cutin and suberin > export
Identifier: 21.9.4
Parent bin: Cell wall organisation > cutin and suberin
Child terms with annotated genes: Cell wall organisation > cutin and suberin > export > suberin/cutin lipid exporter (DSO) (1); Cell wall organisation > cutin and suberin > export > wax lipid exporter (CER5) (2); Cell wall organisation > cutin and suberin > export > cuticular lipid exporter (PEC1) (1); Cell wall organisation > cutin and suberin > export > cuticular lipid transfer accessory factor (LTPG) (1)
